One subsystem of EMBL GEMs Vibrio metschnikovii CIP 69 14, a genome-scale metabolic model of Vibrio metschnikovii CIP 69 14: 9 reactions and 11 genes.
The model file names no subsystems; reactions are grouped by the subsystem or pathway that their identifiers have in BiGG, VMH, KEGG or MetaCyc, so a group may be only a fragment of its pathway.

1. Alanine racemase, EC 5.1.1.1
   L-Alanine <=> D-Alanine  (cytosol)
   Genes: alr [WP_004395330_1] or WP_083797771.1

2. D-Amino acid dehydrogenase, EC 1.4.99.1
   D-Alanine + FAD + H2O => FADH2 + Ammonium + Pyruvate  (cytosol)
   Genes: DYH36_RS03130 [WP_004395825_1]

3. L-alanine transaminase, EC 2.6.1.2
   2-Oxoglutarate + L-Alanine <=> L-Glutamate + Pyruvate  (cytosol)
   Genes: DYH36_RS04535 [WP_004395561_1] or DYH36_RS13500 [WP_004396721_1]

4. Aspartate transaminase, EC 2.6.1.1
   2-Oxoglutarate + L-Aspartate <=> L-Glutamate + Oxaloacetate  (cytosol)
   Genes: WP_040904337.1

5. Aspartate semialdehyde dehydrogenase  irreversible, EC 1.2.1.11
   4-Phospho-L-aspartate + H+ + NADPH => L-Aspartate 4-semialdehyde + NADP+ + Phosphate  (cytosol)
   Genes: asd [WP_004394917_1]

6. L-asparaginase, EC 3.5.1.38
   L-Asparagine + H2O => L-Aspartate + Ammonium  (periplasm)
   Genes: ansA [WP_040904172_1]

7. L-asparaginase, EC 3.5.1.38
   L-Asparagine + H2O => L-Aspartate + Ammonium  (cytosol)
   Genes: DYH36_RS11410 [WP_004394506_1] or ansA [WP_040904172_1]

8. Asparagine synthase (glutamine-hydrolysing), EC 6.3.5.4
   L-Aspartate + ATP + L-Glutamine + H2O => AMP + L-Asparagine + L-Glutamate + H+ + Diphosphate  (cytosol)
   Genes: asnB [WP_004395689_1]

9. L-aspartase, EC 4.3.1.1
   L-Aspartate => Fumarate + Ammonium  (cytosol)
   Genes: aspA [WP_004394423_1]

Subsystem: Alanine and Aspartate Metabolism